LOC106309040 targets
Brassica oleracea, PlantRegMap

Product: two-component response regulator ARR2-like
Method: promoter motif matches that lie in conserved elements or pass the FunTFBS conservation filter

Targets with a functional binding site (FunTFBS) (12):
LOC106342850, LOC106323741, LOC106342454, LOC106328936, LOC106316697, LOC106325801, LOC106306321, LOC106343303, LOC106299210, LOC106299426, LOC106307744, LOC106319225

Targets with a motif in a conserved element (139):
LOC106309371 LOC106309006 LOC106295142 LOC106303851 LOC106316070 LOC106296822 LOC106341838 LOC106325842 LOC106335427 LOC106301380 LOC106334477 LOC106328067 TRNAG-GCC LOC106320817 LOC106298531 LOC106340479 LOC106319487 LOC106292650 LOC106300716 LOC106338169 TRNAV-AAC LOC106318723 LOC106316901 LOC106338460 LOC106344608
LOC106308136 LOC106319730 LOC106296156 LOC106343130 LOC106335565 LOC106307761 LOC106333496 LOC106319488 LOC106333077 LOC106295022 LOC106332977 TRNAH-GUG LOC106313856 LOC106324965 LOC106306730 LOC106319590 LOC106309854 LOC106329146 LOC106318299 LOC106336581 LOC106319141 LOC106297056 LOC106327191 LOC106305961 LOC106307355
LOC106293564 LOC106342068 LOC106306325 LOC106306481 LOC106326892 LOC106317895 LOC106327649 LOC106295687 LOC106315868 LOC106327392 LOC106322748 ccmFN2 LOC106302644 LOC106325020 LOC106300050 LOC106315445 LOC106301778 LOC106302901 LOC106307132 LOC106313779 LOC106331092 LOC106317962 LOC106337659 LOC106292401 LOC106296492
LOC106293676 LOC106306551 LOC106335997 LOC106294792 LOC106309519 LOC106335048 LOC106337583 TRNAG-UCC LOC106341870 LOC106340248 LOC106300591 LOC106335170 LOC106332437 LOC106309411 LOC106332796 LOC106316551 LOC106299071 LOC106329662 LOC106298937 ccmB LOC106331324 LOC106299501 LOC106292341 LOC106339489 LOC106329555
LOC106313368 LOC106308346 LOC106340888 LOC106325357 TRNAI-AAU LOC106327557 LOC106317632 LOC106316796 LOC106335059 LOC106318689 LOC106309293 LOC106309625 LOC106296288 LOC106317974 LOC106303720 LOC106314569 LOC106316128 LOC106299445 LOC106343382 LOC106303103 LOC106306979 LOC106342329 LOC106308130 LOC106322622 LOC106342545
LOC106308598 LOC106322467 LOC106329680 LOC106312465 LOC106314066 LOC106330370 LOC106344127 LOC106320837 LOC106341994 LOC106304752 LOC106336336 LOC106326199 LOC106318999 LOC106341407
